Target: Clrn2
Organism: Mus musculus (translated from human by orthology)
Evidence: text mining, prediction, high-throughput screens or automatic expansion of pathway diagrams; not curated as such by hand
Identifier: B2RVW2
Protein name: Clarin-2

Text-mined or predicted regulation:
- Transcription factors without a cited paper, each regulates transcription of Clrn2: Fos, Hnf4a, Tp53 [PAZAR, DoRothEA confidence D]